# RNA processing > pre-mRNA splicing > spliceosome-associated non-snRNP MOS4-associated complex (MAC) > associated components > component MAC5

Organism: Spirodela polyrhiza
Source: MapMan bin assignment (PLAZA 5.0)

Genes assigned to this bin (1):
- Spipo3G0091900

Identifier: 16.2.5.2.1
Parent bin: RNA processing > pre-mRNA splicing > spliceosome-associated non-snRNP MOS4-associated complex (MAC) > associated components
